# Arginine biosynthesis - Corynebacterium incognitum
KEGG pathway cik00220
Organism: Corynebacterium incognitum (Prokaryotes > Bacteria > Actinomycetota > Corynebacterium)
Genes are placed on KEGG's reference pathway by orthology. The organism may not use every step.
Only part of this genome's gene assignments is listed here.
Class: Metabolism > Amino acid metabolism

[Ornithine biosynthesis, glutamate => ornithine (module M00028, complete in this genome)]
1. L-Glutamate => N-Acetyl-L-glutamate. Acetyl-CoA + L-Glutamate <=> CoA + N-Acetyl-L-glutamate (R00259, EC 2.3.1.1). Catalysed by glutamate N-acetyltransferase / amino-acid N-acetyltransferase: argJ (H0194_10850).
2. N-Acetyl-L-glutamate => N-Acetyl-L-glutamate 5-phosphate. ATP + N-Acetyl-L-glutamate <=> ADP + N-Acetyl-L-glutamate 5-phosphate (R02649, EC 2.7.2.8). Catalysed by acetylglutamate kinase: argB (H0194_10855).
3. N-Acetyl-L-glutamate 5-phosphate => N-Acetyl-L-glutamate 5-semialdehyde. Reaction R03443.
4. N-Acetyl-L-glutamate 5-semialdehyde => N-Acetylornithine. Reaction R02283.
5. N-Acetylornithine <=> L-Ornithine. N-Acetylornithine + L-Glutamate <=> L-Ornithine + N-Acetyl-L-glutamate (R02282, EC 2.3.1.35). Catalysed by glutamate N-acetyltransferase / amino-acid N-acetyltransferase: argJ.

[Ornithine-ammonia cycle (module M00978, partly present)]
1. Ammonia => L-Glutamine. Reaction R00253.
2. L-Glutamine => Carbamoyl phosphate. 2 ATP + L-Glutamine + HCO3- + H2O <=> 2 ADP + Orthophosphate + L-Glutamate + Carbamoyl phosphate (R00575, EC 6.3.5.5). Catalysed by carbamoyl-phosphate synthase large subunit: carB (H0194_00690); carbamoyl-phosphate synthase small subunit: carA (H0194_00695).
3. Carbamoyl phosphate => L-Citrulline. Carbamoyl phosphate + L-Ornithine <=> Orthophosphate + L-Citrulline (R01398, EC 2.1.3.3). Catalysed by ornithine carbamoyltransferase: argF (H0194_10865).
4. L-Citrulline => N-(L-Arginino)succinate. Reaction R01954.
5. N-(L-Arginino)succinate => L-Arginine. N-(L-Arginino)succinate <=> Fumarate + L-Arginine (R01086, EC 4.3.2.1). Catalysed by argininosuccinate lyase: argH (H0194_10880).
6. L-Arginine => CO2 + Ammonia. Reaction R13308.

[Further reactions]
- L-Glutamate <=> Ammonia. L-Glutamate + NADP+ + H2O <=> 2-Oxoglutarate + Ammonia + NADPH + H+ (R00248, EC 1.4.1.4). Catalysed by glutamate dehydrogenase (NADP+): gdhA (H0194_01800).
- L-Glutamine => Ammonia. L-Glutamine + H2O <=> L-Glutamate + Ammonia (R00256, EC 3.5.1.2, 6.3.5.5). Catalysed by carbamoyl-phosphate synthase large subunit: carB; carbamoyl-phosphate synthase small subunit: carA; phosphoribosylformylglycinamidine synthase subunit PurQ / glutaminase: purQ (H0194_03835).

[Modules complete in this genome]
- Ornithine biosynthesis, glutamate => ornithine (M00028)
